A KEGG organism pathway
Organism: Azotobacter vinelandii DJ (Prokaryotes > Bacteria > other Gammaproteobacteria > Azotobacter)
Genes are placed on KEGG's reference pathway by orthology. The organism may not use every step.

Reactions
- 3,4-Dihydroxybenzoate => 3-Carboxy-cis,cis-muconate. 3,4-Dihydroxybenzoate + Oxygen <=> 3-Carboxy-cis,cis-muconate (R01631, EC 1.13.11.3). Catalysed by protocatechuate 3,4-dioxygenase, alpha subunit: pcaG (Avin_38250); protocatechuate 3,4-dioxygenase, beta subunit: pcaH (Avin_38260).
- 3,4-Dihydroxybenzoate => 4-Carboxy-2-hydroxymuconate semialdehyde. 3,4-Dihydroxybenzoate + Oxygen <=> 4-Carboxy-2-hydroxymuconate semialdehyde (R01632, EC 1.13.11.8). Catalysed by protocatechuate 4,5-dioxygenase, beta chain: Avin_42210.

The pathway described above: Polycyclic aromatic hydrocarbon degradation - Azotobacter vinelandii DJ
KEGG pathway avn00624
Class: Metabolism > Xenobiotics biodegradation and metabolism
